Organism: Protaetiibacter intestinalis 2DFWR-13, genome GCF_003627075.1 (Actinomycetota); 16 of 23 orthologous groups of one pathway present.

- AroG2, 3-deoxy-D-arabino-heptulosonate 7-phosphate (DAHP) synthase (COG3200; EC 2.5.1.54): D7I47_RS13780 (WP_193726487.1, 442 aa)
- AroB, 3-dehydroquinate synthetase (COG0337; EC 4.2.3.4): D7I47_RS13165 (WP_120763482.1, 361 aa)
- AroQ, 3-dehydroquinate dehydratase (COG0757; EC 4.2.1.10): D7I47_RS13160 (WP_120763481.1, 145 aa)
- AroE, Shikimate 5-dehydrogenase (COG0169; EC 1.1.1.25): D7I47_RS13180 (WP_120763485.1, 272 aa)
- AroK, Shikimate kinase (COG0703; EC 2.7.1.71): D7I47_RS13170 (WP_120763483.1, 165 aa)
- AroA, 5-enolpyruvylshikimate-3-phosphate synthase (COG0128; EC 2.5.1.19): D7I47_RS11030 (WP_120763099.1, 480 aa)
- AroC, Chorismate synthase (COG0082; EC 4.2.3.5): D7I47_RS13175 (WP_120763484.1, 399 aa)
- PheA, Chorismate mutase (COG1605; EC 5.4.99.5): D7I47_RS05305 (WP_120762075.1, 105 aa)
- PheA2, Prephenate dehydratase (COG0077; EC 4.2.1.51): D7I47_RS06785 (WP_227000917.1, 308 aa)
- TyrA, Prephenate dehydrogenase (COG0287; EC 1.3.1.12): D7I47_RS14420 (WP_120763695.1, 363 aa)
- TrpE, Anthranilate/para-aminobenzoate synthases component I (COG0147): D7I47_RS00535 (WP_120761236.1, 462 aa), D7I47_RS13030 (WP_120763457.1, 510 aa)
- PabA, Anthranilate/para-aminobenzoate synthase component II (glutamine amidotransferase) (COG0512): D7I47_RS05975 (WP_120762199.1, 212 aa)
- TrpD, Anthranilate phosphoribosyltransferase glycosyltransferase domain (COG0547; EC 2.4.2.18): D7I47_RS13575 (WP_120763552.1, 350 aa)
- TrpC, Indole-3-glycerol phosphate synthase (COG0134; EC 4.1.1.48): D7I47_RS13015 (WP_120763454.1, 258 aa)
- TrpA, Tryptophan synthase alpha chain (COG0159; EC 4.2.1.20): D7I47_RS13005 (WP_120763452.1, 258 aa)
- TrpB, Tryptophan synthase beta chain (COG0133; EC 4.2.1.20): D7I47_RS13010 (WP_120763453.1, 409 aa)
Not found in this genome: AroGA (COG2876), AroG1 (COG0722), AroD (COG0710), AroK2 (COG1685), AroH (COG4401), TrpF (COG0135), TrpB2 (COG1350)

Pathway or system: Aromatic amino acid biosynthesis.
